Organism: Helianthus annuus
Source: MapMan bin assignment (PLAZA 5.0)

Genes assigned to this bin (1):
- HanXRQChr09g0256631

MapMan bin: RNA processing > RNA surveillance > exosome complex > associated co-factor activities > RNA degradation surveillance factor (SOP1)
Identifier: 16.4.1.2.4
Parent bin: RNA processing > RNA surveillance > exosome complex > associated co-factor activities
